One subsystem of AGORA2 Eggerthella lenta DSM 11767, a genome-scale metabolic model of Eggerthella lenta DSM 11767, version 2.01: 5 reactions and 12 genes.

1. O-Acylcarnitine acylhydrolase
   H2O + O-Acylcarnitine <-> R total + L-Carnitine + H+  (cytosol)
   Genes: Eggerthella_lenta_DSM11767.CDS.800 or Eggerthella_lenta_DSM11767.CDS.800_CDS

2. crotonobetainyl-CoA: carnitine CoA transferase, EC 2.8.3.21
   L-Carnitine + crotonobetainyl-CoA <-> L-Carnitinyl-CoA + crotonobetaine  (cytosol)
   Genes: Eggerthella_lenta_DSM11767.CDS.2440_CDS or Eggerthella_lenta_DSM11767.CDS.2440

3. Acetyl Coenzyme A Acp Transacylase, EC 2.3.1.38
   acyl carrier protein + Acetyl-CoA <-> Acetyl-ACP + CoA  (cytosol)
   Genes: (Eggerthella_lenta_DSM11767.CDS.1134 or Eggerthella_lenta_DSM11767.CDS.1134_CDS) and (Eggerthella_lenta_DSM11767.CDS.1750_CDS or Eggerthella_lenta_DSM11767.CDS.1750)

4. Malonyl Coenzyme A-Acp Transacylase, EC 2.3.1.85
   acyl carrier protein + Malonyl-CoA <-> CoA + Malonyl-[acyl-carrier protein]  (cytosol)
   Genes: Eggerthella_lenta_DSM11767.CDS.1132_CDS or Eggerthella_lenta_DSM11767.CDS.1132

5. Palmitoyl-CoA:retinol O-acyltransferase
   O2 + Palmitoyl-CoA (n-C16:0CoA) + All-trans-Retinol -> Retinyl Palmitate + CoA + H2O  (cytosol)
   Genes: Eggerthella_lenta_DSM11767.CDS.1386_CDS or Eggerthella_lenta_DSM11767.CDS.1386

Subsystem: Fatty acid oxidation